Complex: Predicted complex EN1-HES1-TLE1
Organism: Homo sapiens
Complex Portal accession: CPX-18780

Components:
TLE1 (Transducin-like enhancer protein 1, UniProt Q04724)
EN1 (Homeobox protein engrailed-1, UniProt Q05925)
HES1 (Transcription factor HES-1, UniProt Q14469)

hu.MAP: huMAP3_10896.1
Evidence: machine learning method evidence used in automatic assertion (ECO:0008004)